Organism: Cylindrospermum stagnale PCC 7417. Proteins placed by automatic annotation (unreviewed entries).

Other members. Genes: Cylst_3343 (K9WYP9)

Pathway: trehalose biosynthesis (glycan biosynthesis) in Cylindrospermum stagnale PCC 7417.
